One subsystem of phaeogem Pelvetia canaliculata, a genome-scale metabolic model of Pelvetia canaliculata: 3 reactions and 9 genes.

1. 4-Coumarate:CoA ligase (AMP-forming)
   4-coumarate + CoA + ATP => (E)-4-coumaroyl-CoA + AMP + diphosphate  (cytosol)
   Genes: (P_canaliculata_contig466_17097_1 and P_canaliculata_contig24261_11627_1) or (P_canaliculata_contig16748_8240_1) or (P_canaliculata_contig26_12259_1)

2. rxn01178
   (E)-4-coumaroyl-CoA + 3 H+ + 3 malonyl-CoA => naringenin chalcone + 3 CO2 + 4 CoA  (cytosol)
   Genes: (P_canaliculata_contig90982_23052_1 and P_canaliculata_contig43214_16460_1) or (P_canaliculata_contig43214_16460_1) or (P_canaliculata_contig90982_23052_1)

3. Naringenin chalcone isomerase
   naringenin chalcone => (2S)-naringenin  (cytosol)
   Genes: (P_canaliculata_contig3400_14506_1) or (P_canaliculata_contig9867_23976_1) or (P_canaliculata_contig4935_17578_1)

Genes: P_canaliculata_contig466_17097_1, P_canaliculata_contig24261_11627_1, P_canaliculata_contig16748_8240_1, P_canaliculata_contig26_12259_1, P_canaliculata_contig3400_14506_1, P_canaliculata_contig9867_23976_1, P_canaliculata_contig4935_17578_1, P_canaliculata_contig90982_23052_1, P_canaliculata_contig43214_16460_1

Subsystem: flavonoid biosynthesis